One subsystem of EMBL GEMs Kingella kingae Vir5453, a genome-scale metabolic model of Kingella kingae Vir5453: 120 reactions and 29 genes.
The model file names no subsystems; reactions are grouped by the subsystem or pathway that their identifiers have in BiGG, VMH, KEGG or MetaCyc, so a group may be only a fragment of its pathway.

- Acetoacetyl-ACP + H+ + NADPH <-> (3R)-3-Hydroxyacyl-[acyl-carrier protein] + NADP+ in the cytosol. 3-oxoacyl-[acyl-carrier-protein] reductase (n-C4:0) (EC 1.1.1.100), encoded by fabG [WP_003786654_1].
- (3R)-3-Hydroxyacyl-[acyl-carrier protein] -> But-2-enoyl-[acyl-carrier protein] + H2O in the cytosol. 3-hydroxyacyl-[acyl-carrier-protein] dehydratase (n-C4:0) (EC 4.2.1.58), encoded by fabZ [WP_003788823_1].
- But-2-enoyl-[acyl-carrier protein] + H+ + NADH -> Butyryl-ACP (n-C4:0ACP) + NAD+ in the cytosol. Enoyl-[acyl-carrier-protein] reductase (NADH) (n-C4:0) (EC 2.3.1.-), encoded by WP_003791040.1.
- Butyryl-ACP (n-C4:0ACP) + H+ + Malonyl-[acyl-carrier protein] -> 3-Oxohexanoyl-[acyl-carrier protein] + Acyl carrier protein + CO2 in the cytosol. 3-oxoacyl-[acyl-carrier-protein] synthase (n-C6:0) (EC 2.3.1.86), encoded by WP_038316957.1 or WP_043903085.1.
- 3-Oxohexanoyl-[acyl-carrier protein] + H+ + NADPH <-> (R)-3-Hydroxyhexanoyl-[acyl-carrier protein] + NADP+ in the cytosol. 3-oxoacyl-[acyl-carrier-protein] reductase (n-C6:0) (EC 2.3.1.86), encoded by fabG [WP_003786654_1].
- (R)-3-Hydroxyhexanoyl-[acyl-carrier protein] -> H2O + Trans-Hex-2-enoyl-[acyl-carrier protein] in the cytosol. 3-hydroxyacyl-[acyl-carrier-protein] dehydratase (n-C6:0) (EC 4.2.1.59), encoded by fabZ [WP_003788823_1].
- H+ + NADH + Trans-Hex-2-enoyl-[acyl-carrier protein] -> Hexanoyl-ACP (n-C6:0ACP) + NAD+ in the cytosol. Enoyl-[acyl-carrier-protein] reductase (NADH) (n-C6:0) (EC 2.3.1.-), encoded by WP_003791040.1.
- H+ + Hexanoyl-ACP (n-C6:0ACP) + Malonyl-[acyl-carrier protein] -> 3-Oxooctanoyl-[acyl-carrier protein] + Acyl carrier protein + CO2 in the cytosol. 3-oxoacyl-[acyl-carrier-protein] synthase (n-C8:0) (EC 2.3.1.86), encoded by WP_038316957.1 or WP_043903085.1.
- 3-Oxooctanoyl-[acyl-carrier protein] + H+ + NADPH <-> (R)-3-Hydroxyoctanoyl-[acyl-carrier protein] + NADP+ in the cytosol. 3-oxoacyl-[acyl-carrier-protein] reductase (n-C8:0) (EC 2.3.1.86), encoded by fabG [WP_003786654_1].
- (R)-3-Hydroxyoctanoyl-[acyl-carrier protein] -> H2O + Trans-Oct-2-enoyl-[acyl-carrier protein] in the cytosol. 3-hydroxyacyl-[acyl-carrier-protein] dehydratase (n-C8:0) (EC 4.2.1.59), encoded by fabZ [WP_003788823_1].
- H+ + NADH + Trans-Oct-2-enoyl-[acyl-carrier protein] -> NAD+ + Octanoyl-ACP (n-C8:0ACP) in the cytosol. Enoyl-[acyl-carrier-protein] reductase (NADH) (n-C8:0) (EC 2.3.1.-), encoded by WP_003791040.1.
- H+ + Malonyl-[acyl-carrier protein] + Octanoyl-ACP (n-C8:0ACP) -> 3-Oxodecanoyl-[acyl-carrier protein] + Acyl carrier protein + CO2 in the cytosol. 3-oxoacyl-[acyl-carrier-protein] synthase (n-C10:0) (EC 2.3.1.86), encoded by WP_038316957.1 or WP_043903085.1.
- 3-Oxodecanoyl-[acyl-carrier protein] + H+ + NADPH <-> (R)-3-Hydroxydecanoyl-[acyl-carrier protein] + NADP+ in the cytosol. 3-oxoacyl-[acyl-carrier-protein] reductase (n-C10:0) (EC 2.3.1.86), encoded by fabG [WP_003786654_1].
- (R)-3-Hydroxydecanoyl-[acyl-carrier protein] -> H2O + Trans-Dec-2-enoyl-[acyl-carrier protein] in the cytosol. 3-hydroxyacyl-[acyl-carrier-protein] dehydratase (n-C10:0) (EC 4.2.1.59), encoded by fabZ [WP_003788823_1].
- H+ + NADH + Trans-Dec-2-enoyl-[acyl-carrier protein] -> Decanoyl-ACP (n-C10:0ACP) + NAD+ in the cytosol. Enoyl-[acyl-carrier-protein] reductase (NADH) (n-C10:0) (EC 2.3.1.-), encoded by WP_003791040.1.
- Decanoyl-ACP (n-C10:0ACP) + H+ + Malonyl-[acyl-carrier protein] -> 3-Oxododecanoyl-[acyl-carrier protein] + Acyl carrier protein + CO2 in the cytosol. 3-oxoacyl-[acyl-carrier-protein] synthase (n-C12:0) (EC 2.3.1.86), encoded by WP_038316957.1 or WP_043903085.1.
- 3-Oxododecanoyl-[acyl-carrier protein] + H+ + NADPH <-> (R)-3-Hydroxydodecanoyl-[acyl-carrier protein] + NADP+ in the cytosol. 3-oxoacyl-[acyl-carrier-protein] reductase (n-C12:0) (EC 2.3.1.86), encoded by fabG [WP_003786654_1].
- (R)-3-Hydroxydodecanoyl-[acyl-carrier protein] -> H2O + Trans-Dodec-2-enoyl-[acyl-carrier protein] in the cytosol. 3-hydroxyacyl-[acyl-carrier-protein] dehydratase (n-C12:0) (EC 4.2.1.59), encoded by fabZ [WP_003788823_1].
- H+ + NADH + Trans-Dodec-2-enoyl-[acyl-carrier protein] -> Dodecanoyl-ACP (n-C12:0ACP) + NAD+ in the cytosol. Enoyl-[acyl-carrier-protein] reductase (NADH) (n-C12:0) (EC 2.3.1.-), encoded by WP_003791040.1.
- Dodecanoyl-ACP (n-C12:0ACP) + H+ + Malonyl-[acyl-carrier protein] -> 3-Oxotetradecanoyl-[acyl-carrier protein] + Acyl carrier protein + CO2 in the cytosol. 3-oxoacyl-[acyl-carrier-protein] synthase (n-C14:0) (EC 2.3.1.86), encoded by WP_038316957.1 or WP_043903085.1.
- 3-Oxotetradecanoyl-[acyl-carrier protein] + H+ + NADPH <-> (R)-3-Hydroxytetradecanoyl-[acyl-carrier protein] + NADP+ in the cytosol. 3-oxoacyl-[acyl-carrier-protein] reductase (n-C14:0) (EC 2.3.1.86), encoded by fabG [WP_003786654_1].
- (R)-3-Hydroxytetradecanoyl-[acyl-carrier protein] -> H2O + Trans-Tetradec-2-enoyl-[acyl-carrier protein] in the cytosol. 3-hydroxyacyl-[acyl-carrier-protein] dehydratase (n-C14:0) (EC 4.2.1.59), encoded by fabZ [WP_003788823_1].
- H+ + NADH + Trans-Tetradec-2-enoyl-[acyl-carrier protein] -> Myristoyl-ACP (n-C14:0ACP) + NAD+ in the cytosol. Enoyl-[acyl-carrier-protein] reductase (NADH) (n-C14:0) (EC 2.3.1.-), encoded by WP_003791040.1.
- H+ + Malonyl-[acyl-carrier protein] + Myristoyl-ACP (n-C14:0ACP) -> 3-Oxohexadecanoyl-[acyl-carrier protein] + Acyl carrier protein + CO2 in the cytosol. 3-oxoacyl-[acyl-carrier-protein] synthase (n-C16:0) (EC 2.3.1.86), encoded by WP_038316957.1 or WP_043903085.1.
- 3-Oxohexadecanoyl-[acyl-carrier protein] + H+ + NADPH <-> R-3-hydroxypalmitoyl-[acyl-carrier protein] + NADP+ in the cytosol. 3-oxoacyl-[acyl-carrier-protein] reductase (n-C16:0) (EC 2.3.1.86), encoded by fabG [WP_003786654_1].
- R-3-hydroxypalmitoyl-[acyl-carrier protein] -> H2O + Trans-Hexadec-2-enoyl-[acyl-carrier protein] in the cytosol. 3-hydroxyacyl-[acyl-carrier-protein] dehydratase (n-C16:0) (EC 4.2.1.59), encoded by fabZ [WP_003788823_1].
- H+ + NADH + Trans-Hexadec-2-enoyl-[acyl-carrier protein] -> NAD+ + Palmitoyl-ACP (n-C16:0ACP) in the cytosol. Enoyl-[acyl-carrier-protein] reductase (NADH) (n-C16:0) (EC 1.3.1.9), encoded by WP_003791040.1.
- H+ + Malonyl-[acyl-carrier protein] + Palmitoyl-ACP (n-C16:0ACP) -> 3-Oxooctadecanoyl-[acyl-carrier protein] + Acyl carrier protein + CO2 in the cytosol. 3-oxoacyl-[acyl-carrier-protein] synthase (n-C18:0) (EC 2.3.1.41), encoded by WP_038316957.1 or WP_043903085.1.
- 3-Oxooctadecanoyl-[acyl-carrier protein] + H+ + NADPH <-> (R)-3-Hydroxyoctadecanoyl-[acyl-carrier protein] + NADP+ in the cytosol. 3-oxoacyl-[acyl-carrier-protein] reductase (n-C18:0) (EC 1.1.1.100), encoded by fabG [WP_003786654_1].
- (R)-3-Hydroxyoctadecanoyl-[acyl-carrier protein] -> H2O + Trans-octadec-2-enoyl-[acyl-carrier protein] in the cytosol. 3-hydroxyacyl-[acyl-carrier-protein] dehydratase (n-C18:0) (EC 4.2.1.61), encoded by fabZ [WP_003788823_1].
- H+ + NADH + Trans-octadec-2-enoyl-[acyl-carrier protein] -> NAD+ + Octadecanoyl-ACP (n-C18:0ACP) in the cytosol. Enoyl-[acyl-carrier-protein] reductase (NADH) (n-C18:0) (EC 1.3.1.9), encoded by WP_003791040.1.
- H+ + NADPH + Trans-octadec-2-enoyl-[acyl-carrier protein] -> NADP+ + Octadecanoyl-ACP (n-C18:0ACP) in the cytosol. Enoyl-[acyl-carrier-protein] reductase (NADPH) (n-C18:0) (EC 1.3.1.10), encoded by WP_003791040.1.
- Acyl carrier protein + ATP + Tetradecanoate (n-C14:0) -> AMP + Myristoyl-ACP (n-C14:0ACP) + Diphosphate in the cytosol. Acyl-[acyl-carrier-protein] synthetase (n-C14:0) (EC 6.2.1.20), encoded by WP_080660587.1.
- Acyl carrier protein + ATP + Tetradecenoate (n-C14:1) -> AMP + Diphosphate + Cis-tetradec-7-enoyl-[acyl-carrier protein] (n-C14:1) in the cytosol. Acyl-[acyl-carrier-protein] synthetase  (n-C14:1) (EC 6.2.1.20), encoded by WP_080660587.1.
- H+ + Malonyl-[acyl-carrier protein] + Cis-tetradec-7-enoyl-[acyl-carrier protein] (n-C14:1) -> 3-oxo-cis-palm-9-eoyl-[acyl-carrier protein] + Acyl carrier protein + CO2 in the cytosol. 3-oxoacyl-[acyl-carrier-protein] synthase (n-C16:1) (EC 2.3.1.41), encoded by WP_038316957.1 or WP_043903085.1.
- 3-oxo-cis-palm-9-eoyl-[acyl-carrier protein] + H+ + NADPH -> (R)-3-hydroxy-cis-palm-9-eoyl-[acyl-carrier protein] + NADP+ in the cytosol. 3-oxoacyl-[acyl-carrier-protein] reductase (n-C16:1) (EC 1.1.1.100), encoded by fabG [WP_003786654_1].
- (R)-3-hydroxy-cis-palm-9-eoyl-[acyl-carrier protein] -> H2O + Trans-3-cis-9-palmitoleoyl-[acyl-carrier protein] in the cytosol. 3-hydroxyacyl-[acyl-carrier-protein] dehydratase (n-C16:1) (EC 4.2.1.61), encoded by fabZ [WP_003788823_1].
- H+ + NADH + Trans-3-cis-9-palmitoleoyl-[acyl-carrier protein] -> Cis-hexadec-9-enoyl-[acyl-carrier protein] (n-C16:1) + NAD+ in the cytosol. Enoyl-[acyl-carrier-protein] reductase (NADH) (n-C16:1) (EC 1.3.1.9), encoded by WP_003791040.1.
- H+ + Cis-hexadec-9-enoyl-[acyl-carrier protein] (n-C16:1) + Malonyl-[acyl-carrier protein] -> 3-oxo-cis-vacc-11-enoyl-[acyl-carrier protein] + Acyl carrier protein + CO2 in the cytosol. 3-oxoacyl-[acyl-carrier-protein] synthase (n-C18:1) (EC 2.3.1.179), encoded by WP_038316957.1 or WP_043903085.1.
- 3-oxo-cis-vacc-11-enoyl-[acyl-carrier protein] + H+ + NADPH -> (R)-3-hydroxy-cis-vacc-11-enoyl-[acyl-carrier protein] + NADP+ in the cytosol. 3-oxoacyl-[acyl-carrier-protein] reductase (n-C18:1) (EC 1.1.1.100), encoded by fabG [WP_003786654_1].
- (R)-3-hydroxy-cis-vacc-11-enoyl-[acyl-carrier protein] -> H2O + Trans-3-cis-11-vacceoyl-[acyl-carrier protein] in the cytosol. 3-hydroxyacyl-[acyl-carrier-protein] dehydratase (n-C18:1) (EC 4.2.1.61), encoded by fabZ [WP_003788823_1].
- H+ + NADH + Trans-3-cis-11-vacceoyl-[acyl-carrier protein] -> NAD+ + Cis-octadec-11-enoyl-[acyl-carrier protein] (n-C18:1) in the cytosol. Enoyl-[acyl-carrier-protein] reductase (NADH) (n-C18:1) (EC 1.3.1.9), encoded by WP_003791040.1.
- H+ + NADPH + Trans-3-cis-11-vacceoyl-[acyl-carrier protein] -> NADP+ + Cis-octadec-11-enoyl-[acyl-carrier protein] (n-C18:1) in the cytosol. Enoyl-[acyl-carrier-protein] reductase (NADPH) (n-C18:1) (EC 1.3.1.10), encoded by WP_003791040.1.
- Acyl carrier protein + ATP + Hexadecanoate (n-C16:0) -> AMP + Palmitoyl-ACP (n-C16:0ACP) + Diphosphate in the cytosol. Acyl-[acyl-carrier-protein] synthetase  (n-C16:0) (EC 6.2.1.20), encoded by WP_080660587.1.
- Acyl carrier protein + ATP + Hexadecenoate (n-C16:1) -> AMP + Cis-hexadec-9-enoyl-[acyl-carrier protein] (n-C16:1) + Diphosphate in the cytosol. Acyl-[acyl-carrier-protein] synthetase  (n-C16:1), encoded by WP_080660587.1.
- Acyl carrier protein + ATP + Octadecenoate (n-C18:1) -> AMP + Cis-octadec-11-enoyl-[acyl-carrier protein] (n-C18:1) + Diphosphate in the cytosol. Acyl-[acyl-carrier-protein] synthetase  (n-C18:1), encoded by WP_080660587.1.
- Acyl carrier protein + ATP + Octadecanoate (n-C18:0) -> AMP + Octadecanoyl-ACP (n-C18:0ACP) + Diphosphate in the cytosol. Acyl-[acyl-carrier-protein] synthetase  (n-C18:0) (EC 6.2.1.20), encoded by WP_080660587.1.
- Acyl carrier protein + ATP + Dodecanoate (n-C12:0) -> AMP + Dodecanoyl-ACP (n-C12:0ACP) + Diphosphate in the cytosol. Acyl-[acyl-carrier-protein] synthetase  (n-C12:0) (EC 6.2.1.), encoded by WP_080660587.1.
- Acyl carrier protein + ATP + Decanoate (n-C10:0) -> AMP + Decanoyl-ACP (n-C10:0ACP) + Diphosphate in the cytosol. Acyl-[acyl-carrier-protein] synthetase  (n-C10:0) (EC 6.2.1.20), encoded by WP_080660587.1.
- Acyl carrier protein + ATP + Octanoate (n-C8:0) -> AMP + Octanoyl-ACP (n-C8:0ACP) + Diphosphate in the cytosol. Acyl-[acyl-carrier-protein] synthetase  (n-C8:0) (EC 6.2.1.), encoded by WP_080660587.1.
- H+ + NADPH + Trans-3-cis-9-palmitoleoyl-[acyl-carrier protein] -> Cis-hexadec-9-enoyl-[acyl-carrier protein] (n-C16:1) + NADP+ in the cytosol. Enoyl-[acyl-carrier-protein] reductase (NADPH) (n-C16:1) (EC 1.3.1.10), encoded by WP_003791040.1.
- H+ + NADPH + Trans-Hexadec-2-enoyl-[acyl-carrier protein] -> NADP+ + Palmitoyl-ACP (n-C16:0ACP) in the cytosol. Enoyl-[acyl-carrier-protein] reductase (NADPH) (n-C16:0) (EC 1.3.1.10), encoded by WP_003791040.1.
- H+ + NADPH + Trans-Tetradec-2-enoyl-[acyl-carrier protein] -> Myristoyl-ACP (n-C14:0ACP) + NADP+ in the cytosol. Enoyl-[acyl-carrier-protein] reductase (NADPH) (n-C14:0) (EC 2.3.1.86), encoded by WP_003791040.1.
- H+ + NADPH + Trans-Dodec-2-enoyl-[acyl-carrier protein] -> Dodecanoyl-ACP (n-C12:0ACP) + NADP+ in the cytosol. Enoyl-[acyl-carrier-protein] reductase (NADPH) (n-C12:0) (EC 2.3.1.86), encoded by WP_003791040.1.
- H+ + NADPH + Trans-Dec-2-enoyl-[acyl-carrier protein] -> Decanoyl-ACP (n-C10:0ACP) + NADP+ in the cytosol. Enoyl-[acyl-carrier-protein] reductase (NADPH) (n-C10:0) (EC 2.3.1.86), encoded by WP_003791040.1.
- Trans-Dec-2-enoyl-[acyl-carrier protein] <-> Cis-dec-3-enoyl-[acyl-carrier protein] (n-C10:1) in the cytosol. Trans-2-decenoyl-ACP isomerase, no gene assigned.
- Cis-dec-3-enoyl-[acyl-carrier protein] (n-C10:1) + H+ + Malonyl-[acyl-carrier protein] -> 3-oxo-cis-dodec-5-enoyl-[acyl-carrier protein] + Acyl carrier protein + CO2 in the cytosol. 3-oxoacyl-[acyl-carrier-protein] synthase (n-C12:1) (EC 2.3.1.41), encoded by WP_038316957.1 or WP_043903085.1.
- 3-oxo-cis-dodec-5-enoyl-[acyl-carrier protein] + H+ + NADPH -> (R)-3-hydroxy-cis-dodec-5-enoyl-[acyl-carrier protein] + NADP+ in the cytosol. 3-oxoacyl-[acyl-carrier-protein] reductase (n-C12:1) (EC 1.1.1.100), encoded by fabG [WP_003786654_1].
- (R)-3-hydroxy-cis-dodec-5-enoyl-[acyl-carrier protein] -> H2O + Trans-3-cis-5-dodecenoyl-[acyl-carrier protein] in the cytosol. 3-hydroxyacyl-[acyl-carrier-protein] dehydratase (n-C12:1) (EC 4.2.1.61), encoded by fabZ [WP_003788823_1].
- H+ + NADH + Trans-3-cis-5-dodecenoyl-[acyl-carrier protein] -> Cis-dodec-5-enoyl-[acyl-carrier protein] (n-C12:1) + NAD+ in the cytosol. Enoyl-[acyl-carrier-protein] reductase (NADH) (n-C12:1) (EC 1.3.1.9), encoded by WP_003791040.1.
- Cis-dodec-5-enoyl-[acyl-carrier protein] (n-C12:1) + H+ + Malonyl-[acyl-carrier protein] -> 3-oxo-cis-myristol-7-eoyl-[acyl-carrier protein] + Acyl carrier protein + CO2 in the cytosol. 3-oxoacyl-[acyl-carrier-protein] synthase (n-C14:1) (EC 2.3.1.41), encoded by WP_038316957.1 or WP_043903085.1.
- 3-oxo-cis-myristol-7-eoyl-[acyl-carrier protein] + H+ + NADPH -> (R)-3-hydroxy-cis-myristol-7-eoyl-[acyl-carrier protein] + NADP+ in the cytosol. 3-oxoacyl-[acyl-carrier-protein] reductase (n-C14:1) (EC 1.1.1.100), encoded by fabG [WP_003786654_1].
- (R)-3-hydroxy-cis-myristol-7-eoyl-[acyl-carrier protein] -> H2O + Trans-3-cis-7-myristoleoyl-[acyl-carrier protein] in the cytosol. 3-hydroxyacyl-[acyl-carrier-protein] dehydratase (n-C14:1) (EC 4.2.1.61), encoded by fabZ [WP_003788823_1].
- H+ + NADH + Trans-3-cis-7-myristoleoyl-[acyl-carrier protein] -> NAD+ + Cis-tetradec-7-enoyl-[acyl-carrier protein] (n-C14:1) in the cytosol. Enoyl-[acyl-carrier-protein] reductase (NADH) (n-C14:1) (EC 1.3.1.9), encoded by WP_003791040.1.
- H+ + NADPH + Trans-3-cis-7-myristoleoyl-[acyl-carrier protein] -> NADP+ + Cis-tetradec-7-enoyl-[acyl-carrier protein] (n-C14:1) in the cytosol. Enoyl-[acyl-carrier-protein] reductase (NADPH) (n-C14:1) (EC 1.3.1.10), encoded by WP_003791040.1.
- H+ + NADPH + Trans-3-cis-5-dodecenoyl-[acyl-carrier protein] -> Cis-dodec-5-enoyl-[acyl-carrier protein] (n-C12:1) + NADP+ in the cytosol. Enoyl-[acyl-carrier-protein] reductase (NADPH) (n-C12:1) (EC 1.3.1.10), encoded by WP_003791040.1.
- H+ + NADPH + Trans-Oct-2-enoyl-[acyl-carrier protein] -> NADP+ + Octanoyl-ACP (n-C8:0ACP) in the cytosol. Enoyl-[acyl-carrier-protein] reductase (NADPH) (n-C8:0) (EC 2.3.1.86), encoded by WP_003791040.1.
- H+ + NADPH + Trans-Hex-2-enoyl-[acyl-carrier protein] -> Hexanoyl-ACP (n-C6:0ACP) + NADP+ in the cytosol. Enoyl-[acyl-carrier-protein] reductase (NADPH) (n-C6:0) (EC 2.3.1.86), encoded by WP_003791040.1.
- But-2-enoyl-[acyl-carrier protein] + H+ + NADPH -> Butyryl-ACP (n-C4:0ACP) + NADP+ in the cytosol. Enoyl-[acyl-carrier-protein] reductase (NADPH) (n-C4:0) (EC 2.3.1.86), encoded by WP_003791040.1.
- 2 D-Alanine + ATP <-> ADP + D-Alanyl-D-alanine + H+ + Phosphate in the cytosol. D-alanine-D-alanine ligase (reversible) (EC 6.3.2.4), encoded by WP_038306203.1 or WP_038316996.1.
- D-Alanyl-D-alanine + ATP + UDP-N-acetylmuramoyl-L-alanyl-D-gamma-glutamyl-meso-2,6-diaminopimelate -> ADP + H+ + Phosphate + UDP-N-acetylmuramoyl-L-alanyl-D-glutamyl-meso-2,6-diaminopimeloyl-D-alanyl-D-alanine in the cytosol. UDP-N-acetylmuramoyl-L-alanyl-D-glutamyl-meso-2,6-diaminopimeloyl-D-alanyl-D-alanine synthetase (EC 6.3.2.10), no gene assigned.
- Undecaprenyl phosphate + UDP-N-acetylmuramoyl-L-alanyl-D-glutamyl-meso-2,6-diaminopimeloyl-D-alanyl-D-alanine -> Undecaprenyl-diphospho-N-acetylmuramoyl-L-alanyl-D-glutamyl-meso-2,6-diaminopimeloyl-D-alanyl-D-alanine + UMP in the cytosol. Phospho-N-acetylmuramoyl-pentapeptide-transferase (meso-2,6-diaminopimelate) (EC 2.7.8.13), encoded by WP_003790904.1.
- UDP-N-acetyl-D-glucosamine + Undecaprenyl-diphospho-N-acetylmuramoyl-L-alanyl-D-glutamyl-meso-2,6-diaminopimeloyl-D-alanyl-D-alanine -> H+ + Undecaprenyl-diphospho-N-acetylmuramoyl-(N-acetylglucosamine)-L-ala-D-glu-meso-2,6-diaminopimeloyl-D-ala-D-ala + UDP in the cytosol. UDP-N-acetylglucosamine-N-acetylmuramyl-(pentapeptide)pyrophosphoryl-undecaprenol N-acetylglucosamine transferase (EC 2.4.1.227), encoded by WP_038306812.1.
- ATP [cytosol] + CoA [cytosol] + Decanoate (n-C10:0) [periplasm] + H+ [periplasm] -> AMP [cytosol] + Decanoyl-CoA (n-C10:0CoA) [cytosol] + H+ [cytosol] + Diphosphate [cytosol]. Fatty-acid-CoA ligase (decanoate transport via vectoral Co-A coupling), encoded by WP_038317279.1.
- Decanoyl-CoA (n-C10:0CoA) + H2O -> CoA + Decanoate (n-C10:0) + H+ in the cytosol. Fatty-acid-CoA thioesterase (decanoate) (EC 3.1.2.2), no gene assigned.
- ATP [cytosol] + CoA [cytosol] + Dodecanoate (n-C12:0) [periplasm] + H+ [periplasm] -> AMP [cytosol] + Dodecanoyl-CoA (n-C12:0CoA) [cytosol] + H+ [cytosol] + Diphosphate [cytosol]. Fatty-acid-CoA ligase (dodecanoate transport via vectoral Co-A coupling), encoded by WP_038317279.1.
- Dodecanoyl-CoA (n-C12:0CoA) + H2O -> CoA + Dodecanoate (n-C12:0) + H+ in the cytosol. Fatty-acid-CoA thioesterase (dodecanoate) (EC 3.1.2.2), no gene assigned.
- ATP [cytosol] + CoA [cytosol] + H+ [periplasm] + Tetradecanoate (n-C14:0) [periplasm] -> AMP [cytosol] + H+ [cytosol] + Diphosphate [cytosol] + Tetradecanoyl-CoA (n-C14:0CoA) [cytosol]. Fatty-acid-CoA ligase (tetradecanoate transport via vectoral Co-A coupling), encoded by WP_038317279.1.
- H2O + Tetradecanoyl-CoA (n-C14:0CoA) -> CoA + H+ + Tetradecanoate (n-C14:0) in the cytosol. Fatty-acid-CoA thioesterase (tetradecanoate) (EC 3.1.2.2), encoded by WP_019390128.1.
- ATP [cytosol] + CoA [cytosol] + H+ [periplasm] + Tetradecenoate (n-C14:1) [periplasm] -> AMP [cytosol] + H+ [cytosol] + Diphosphate [cytosol] + Tetradecenoyl-CoA (n-C14:1CoA) [cytosol]. Fatty-acid-CoA ligase (tetradecenoate transport via vectoral Co-A coupling), encoded by WP_038317279.1.
- H2O + Tetradecenoyl-CoA (n-C14:1CoA) -> CoA + H+ + Tetradecenoate (n-C14:1) in the cytosol. Fatty-acid-CoA thioesterase (tetradecenoate), no gene assigned.
- ATP [cytosol] + CoA [cytosol] + H+ [periplasm] + Hexadecanoate (n-C16:0) [periplasm] -> AMP [cytosol] + H+ [cytosol] + Palmitoyl-CoA (n-C16:0CoA) [cytosol] + Diphosphate [cytosol]. Fatty-acid-CoA ligase (hexadecanoate transport via vectoral Co-A coupling), encoded by WP_038317279.1.
- H2O + Palmitoyl-CoA (n-C16:0CoA) -> CoA + H+ + Hexadecanoate (n-C16:0) in the cytosol. Fatty-acid-CoA thioesterase (hexadecanoate) (EC 3.1.2.22), encoded by WP_019390128.1.
- ATP [cytosol] + CoA [cytosol] + H+ [periplasm] + Hexadecenoate (n-C16:1) [periplasm] -> AMP [cytosol] + H+ [cytosol] + Hexadecenoyl-CoA (n-C16:1CoA) [cytosol] + Diphosphate [cytosol]. Fatty-acid-CoA ligase (hexadecenoate transport via vectoral Co-A coupling), encoded by WP_038317279.1.
- H2O + Hexadecenoyl-CoA (n-C16:1CoA) -> CoA + H+ + Hexadecenoate (n-C16:1) in the cytosol. Fatty-acid-CoA thioesterase (hexadecenoate), encoded by WP_019390128.1.
- ATP [cytosol] + CoA [cytosol] + H+ [periplasm] + Octadecanoate (n-C18:0) [periplasm] -> AMP [cytosol] + H+ [cytosol] + Diphosphate [cytosol] + Stearoyl-CoA (n-C18:0CoA) [cytosol]. Fatty-acid-CoA ligase (octadecanoate transport via vectoral Co-A coupling), encoded by WP_038317279.1.
- H2O + Stearoyl-CoA (n-C18:0CoA) -> CoA + H+ + Octadecanoate (n-C18:0) in the cytosol. Fatty-acid-CoA thioesterase (octadecanoate) (EC 3.1.2.2), no gene assigned.
- ATP [cytosol] + CoA [cytosol] + H+ [periplasm] + Octadecenoate (n-C18:1) [periplasm] -> AMP [cytosol] + H+ [cytosol] + Octadecenoyl-CoA (n-C18:1CoA) [cytosol] + Diphosphate [cytosol]. Fatty-acid-CoA ligase (octadecenoate transport via vectoral Co-A coupling), encoded by WP_038317279.1.
- H2O + Octadecenoyl-CoA (n-C18:1CoA) -> CoA + H+ + Octadecenoate (n-C18:1) in the cytosol. Fatty-acid-CoA thioesterase (octadecenoate), no gene assigned.
- ATP [cytosol] + CoA [cytosol] + H+ [periplasm] + Hexanoate (n-C6:0) [periplasm] -> AMP [cytosol] + H+ [cytosol] + Hexanoyl-CoA (n-C6:0CoA) [cytosol] + Diphosphate [cytosol]. Fatty-acid-CoA ligase (hexanoate transport via vectoral Co-A coupling), encoded by WP_038317279.1.
- H2O + Hexanoyl-CoA (n-C6:0CoA) -> CoA + H+ + Hexanoate (n-C6:0) in the cytosol. Fatty-acid-CoA thioesterase (hexanoate), no gene assigned.
- ATP [cytosol] + CoA [cytosol] + H+ [periplasm] + Octanoate (n-C8:0) [periplasm] -> AMP [cytosol] + H+ [cytosol] + Octanoyl-CoA (n-C8:0CoA) [cytosol] + Diphosphate [cytosol]. Fatty-acid-CoA ligase (octanoate transport via vectoral Co-A coupling), encoded by WP_038317279.1.
- H2O + Octanoyl-CoA (n-C8:0CoA) -> CoA + H+ + Octanoate (n-C8:0) in the cytosol. Fatty-acid-CoA thioesterase (octanoate), no gene assigned.
- Acetyl-CoA + D-Glucosamine 1-phosphate -> N-Acetyl-D-glucosamine 1-phosphate + CoA + H+ in the cytosol. Glucosamine-1-phosphate N-acetyltransferase (EC 2.3.1.157), encoded by WP_038316908.1 or WP_038317826.1.
- N-Acetyl-D-glucosamine 1-phosphate + H+ + UTP -> Diphosphate + UDP-N-acetyl-D-glucosamine in the cytosol. UDP-N-acetylglucosamine diphosphorylase (EC 2.7.7.23), encoded by WP_038316908.1 or WP_038317826.1.
- Phosphoenolpyruvate + UDP-N-acetyl-D-glucosamine -> Phosphate + UDP-N-acetyl-3-O-(1-carboxyvinyl)-D-glucosamine in the cytosol. UDP-N-acetylglucosamine 1-carboxyvinyltransferase (EC 2.5.1.7), encoded by WP_038316717.1.
- H+ + NADPH + UDP-N-acetyl-3-O-(1-carboxyvinyl)-D-glucosamine -> NADP+ + UDP-N-acetylmuramate in the cytosol. UDP-N-acetylenolpyruvoylglucosamine reductase (EC 1.3.1.98), encoded by WP_099046152.1.
- L-Alanine + ATP + UDP-N-acetylmuramate -> ADP + H+ + Phosphate + UDP-N-acetylmuramoyl-L-alanine in the cytosol. UDP-N-acetylmuramoyl-L-alanine synthetase (EC 6.3.2.8), encoded by WP_038316993.1.
- ATP + D-Glutamate + UDP-N-acetylmuramoyl-L-alanine -> ADP + H+ + Phosphate + UDP-N-acetylmuramoyl-L-alanyl-D-glutamate in the cytosol. UDP-N-acetylmuramoyl-L-alanyl-D-glutamate synthetase (EC 6.3.2.9), encoded by WP_019389704.1.
- Meso-2,6-Diaminoheptanedioate + ATP + UDP-N-acetylmuramoyl-L-alanyl-D-glutamate -> ADP + H+ + Phosphate + UDP-N-acetylmuramoyl-L-alanyl-D-gamma-glutamyl-meso-2,6-diaminopimelate in the cytosol. UDP-N-acetylmuramoyl-L-alanyl-D-glutamyl-meso-2,6-diaminopimelate synthetase (EC 6.3.2.13), no gene assigned.
- CTP + D-Glucose 1-phosphate + H+ <-> Diphosphate + CDP-glucose in the cytosol. Alpha-D-glucose cytidylyltransferase (EC 2.7.7.33), no gene assigned.
- CDP-glucose -> H2O + CDP-4-dehydro-6-deoxy-D-glucose in the cytosol. CDP glucose 4 6 dehydratase (EC 4.2.1.45), no gene assigned.
- H+ + NADH + CDP-4-dehydro-6-deoxy-D-glucose -> H2O + NAD+ + CDP-4-dehydro-3-6-dideoxy-D-glucose in the cytosol. CDP 4 dehydro 6 deoxyglucose reductase, no gene assigned.
- H+ + NADH + CDP-4-dehydro-3-6-dideoxy-D-glucose -> NAD+ + CDP-abequose in the cytosol. CDP abequose synthase, no gene assigned.
- CDP-abequose + Undecaprenyl diphosphate galactose-rhamnose-mannose -> CDP + H+ + Undecaprenyl diphosphate galactose-rhamnose-mannose-abequose in the cytosol. Abequosyl transferase, no gene assigned.
- Acetyl-CoA + Undecaprenyl diphosphate galactose-rhamnose-mannose-abequose -> CoA + Undecaprenyl diphosphate galactose-rhamnose-mannose-abequose-acetyl in the cytosol. O-antigen Acetyl-Transferase, no gene assigned.
- DTTP + D-Glucose 1-phosphate + H+ -> DTDPglucose + Diphosphate in the cytosol. Glucose-1-phosphate thymidylyltransferase (EC 2.7.7.24), encoded by WP_038312944.1 or WP_038316908.1.
- DTDPglucose -> DTDP-4-dehydro-6-deoxy-D-glucose + H2O in the cytosol. DTDPglucose 4,6-dehydratase (EC 4.2.1.46), encoded by WP_038316046.1.
- DTDP-4-dehydro-6-deoxy-D-glucose -> DTDP-4-dehydro-6-deoxy-L-mannose in the cytosol. DTDP-4-dehydrorhamnose 3,5-epimerase (EC 5.1.3.13), encoded by WP_032133686.1.
- DTDP-4-dehydro-6-deoxy-L-mannose + H+ + NADPH -> DTDP-L-rhamnose + NADP+ in the cytosol. DTDP-4-dehydrorhamnose reductase (EC 1.1.1.133), encoded by rfbD [WP_003785602_1] or WP_080660584.1.
- DTDP-L-rhamnose + Undecaprenyl diphosphate galactose -> DTDP + H+ + Undecaprenyl diphosphate galactose-rhamnose in the cytosol. Rhamnosyl transferase, no gene assigned.
- GDP-D-mannose + Undecaprenyl diphosphate galactose-rhamnose -> GDP + H+ + Undecaprenyl diphosphate galactose-rhamnose-mannose in the cytosol. Mannosyl transferase, no gene assigned.
- D-Glucose 1-phosphate + H+ + UTP -> Diphosphate + UDPglucose in the cytosol. UTP-glucose-1-phosphate uridylyltransferase (irreversible) (EC 2.7.7.9), encoded by WP_003791684.1.
- GDP-D-mannose + H2O -> GMP + 2 H+ + D-Mannose 1-phosphate in the cytosol. GDP-mannose phyrophosphatase (EC 3.6.1.21), no gene assigned.
- D-Fructose 6-phosphate + L-Glutamine -> D-Glucosamine 6-phosphate + L-Glutamate in the cytosol. Glutamine-fructose-6-phosphate transaminase (EC 2.6.1.16), encoded by WP_032133231.1.
- D-Glucosamine 1-phosphate <-> D-Glucosamine 6-phosphate in the cytosol. Phosphoglucosamine mutase (EC 5.4.2.10), encoded by WP_038317269.1.
- D-Glutamate <-> L-Glutamate in the cytosol. Glutamate racemase (EC 5.1.1.3), encoded by WP_003789394.1.
- H2O + 1D-myo-Inositol 1-phosphate -> Myo-Inositol + Phosphate in the cytosol. Myo-inositol 1-phosphatase (EC 3.1.3.25), encoded by WP_043902961.1.
- H2O + Undecaprenyl diphosphate -> H+ + Phosphate + Undecaprenyl phosphate in the cytosol. Undecaprenyl-diphosphatase, encoded by WP_038317922.1.
- 2 H+ + Undecaprenyl phosphate + UDPgalactose -> UMP + Undecaprenyl diphosphate galactose in the cytosol. Undecaprenol-phosphate galactosephosphotransferase, no gene assigned.

Genes: fabZ, fabG, WP_038316957.1, WP_043903085.1, WP_080660587.1, WP_038306203.1, WP_038316996.1, WP_003791040.1, WP_019390128.1, WP_038317279.1, WP_038316908.1, WP_038317826.1, WP_038312944.1, WP_003791684.1, WP_032133231.1, WP_003789394.1, WP_043902961.1, WP_003790904.1, WP_038317269.1, WP_032133686.1, rfbD, WP_080660584.1, WP_038316046.1, WP_038316717.1, WP_038306812.1, WP_019389704.1, WP_038316993.1, WP_099046152.1, WP_038317922.1

Subsystem: Cell Envelope Biosynthesis